One subsystem of Path2Models BMID000000141072, a genome-scale metabolic model of Podospora anserina (strain S / ATCC MYA-4624 / DSM 980 / FGSC 10383): 2 reactions and 1 gene.
The model assigns no subsystems; reactions are grouped by the KEGG pathway of their KEGG reaction, so a group may be only a fragment of its pathway. Arrows are two-way because the pipeline did not curate directions.

reaction | equation | compartment | EC | gene rule | PMID
R07810_c | H2O + MNXM7904 <=> N-acetyl-D-galactosamine + MNXM9325 | intracellular | 3.2.1.52 | PODANS_1_9530 | -
R07809_c | H2O + MNXM9280 <=> N-acetyl-D-galactosamine + MNXM9325 | intracellular | 3.2.1.52 | PODANS_1_9530 | -

Subsystem: Glycosaminoglycan degradation